Ubiquinone biosynthesis in Sphingomonas mucosissima

Class: Cofactor biosynthesis. Proteins placed by automatic annotation (unreviewed entries).

Member: 4-hydroxybenzoate polyprenyltransferase (EC 2.5.1.39). Genes: ubiA (SPMU_04080, A0A245ZQR6)
  all-trans-octaprenyl diphosphate + 4-hydroxybenzoate = 4-hydroxy-3-(all-trans-octaprenyl)benzoate + diphosphate [RHEA:27782]
Member: 2-methoxy-6-polyprenyl-1,4-benzoquinol methylase (EC 2.1.1.201); demethylmenaquinone methyltransferase (EC 2.1.1.163). Genes: ubiE (SPMU_07840, A0A245ZRS8)
  a 2-methoxy-6-(all-trans-polyprenyl)benzene-1,4-diol + S-adenosyl-L-methionine = a 5-methoxy-2-methyl-3-(all-trans-polyprenyl)benzene-1,4-diol + S-adenosyl-L-homocysteine + H(+) [RHEA:28286]
  a 2-demethylmenaquinol + S-adenosyl-L-methionine = a menaquinol + S-adenosyl-L-homocysteine + H(+) [RHEA:42640]
Member: 3-demethylubiquinol 3-O-methyltransferase (EC 2.1.1.64); 2-polyprenyl-6-hydroxyphenol methylase (EC 2.1.1.222). Genes: ubiG_2 (SPMU_25760, A0A245ZH24)
  a 3-demethylubiquinol + S-adenosyl-L-methionine = a ubiquinol + S-adenosyl-L-homocysteine + H(+) [RHEA:44380]
  a 3-(all-trans-polyprenyl)benzene-1,2-diol + S-adenosyl-L-methionine = a 2-methoxy-6-(all-trans-polyprenyl)phenol + S-adenosyl-L-homocysteine + H(+) [RHEA:31411]
Member: 3-demethoxyubiquinol 3-hydroxylase (EC 1.14.99.60). Genes: coq7 (SPMU_04190, A0A245ZQS7)
  a 5-methoxy-2-methyl-3-(all-trans-polyprenyl)benzene-1,4-diol + AH2 + O2 = a 3-demethylubiquinol + A + H2O [RHEA:50908]
Other members. Genes: ubiH (SPMU_25500, A0A245ZH17), ubiB_1 (SPMU_07830, A0A245ZRT9)
